Organism: Salimicrobium flavidum. Proteins placed by automatic annotation (unreviewed entries).

Member: D-alanine--D-alanine ligase (EC 6.3.2.4). Genes: ddl (SAMN05421687_10877, A0A1N7JZH2)
  2 D-alanine + ATP = D-alanyl-D-alanine + ADP + phosphate + H(+) [RHEA:11224]
Member: UDP-N-acetylmuramate dehydrogenase (EC 1.3.1.98). Genes: murB (SAMN05421687_103253, A0A1N7J2J9)
  UDP-N-acetyl-alpha-D-muramate + NADP(+) = UDP-N-acetyl-3-O-(1-carboxyvinyl)-alpha-D-glucosamine + NADPH + H(+) [RHEA:12248]
Member: glutamate racemase (EC 5.1.1.3). Genes: murI (SAMN05421687_10740, A0A1N7JP42)
  L-glutamate = D-glutamate [RHEA:12813]
Member: UDP-N-acetylmuramoyl-L-alanine--D-glutamate ligase (EC 6.3.2.9). Genes: murD (SAMN05421687_101488, A0A1N7ILH6)
  UDP-N-acetyl-alpha-D-muramoyl-L-alanine + D-glutamate + ATP = UDP-N-acetyl-alpha-D-muramoyl-L-alanyl-D-glutamate + ADP + phosphate + H(+) [RHEA:16429]
Member: UDP-N-acetylglucosamine 1-carboxyvinyltransferase (EC 2.5.1.7). Genes: murA (SAMN05421687_102314, A0A1N7IVP3), murA (SAMN05421687_102336, A0A1N7IWA9)
  phosphoenolpyruvate + UDP-N-acetyl-alpha-D-glucosamine = UDP-N-acetyl-3-O-(1-carboxyvinyl)-alpha-D-glucosamine + phosphate [RHEA:18681]
Member: UDP-N-acetylmuramate--L-alanine ligase (EC 6.3.2.8). Genes: murC (SAMN05421687_107140, A0A1N7JSL1)
  UDP-N-acetyl-alpha-D-muramate + L-alanine + ATP = UDP-N-acetyl-alpha-D-muramoyl-L-alanine + ADP + phosphate + H(+) [RHEA:23372]
Member: UDP-N-acetylmuramoyl-L-alanyl-D-glutamate--2,6-diaminopimelate ligase (EC 6.3.2.13). Genes: murE (SAMN05421687_101491, A0A1N7ILH3)
  UDP-N-acetyl-alpha-D-muramoyl-L-alanyl-D-glutamate + meso-2,6-diaminopimelate + ATP = UDP-N-acetyl-alpha-D-muramoyl-L-alanyl-gamma-D-glutamyl-meso-2,6-diaminopimelate + ADP + phosphate + H(+) [RHEA:23676]
Member: UDP-N-acetylmuramoyl-tripeptide--D-alanyl-D-alanine ligase (EC 6.3.2.10). Genes: murF (SAMN05421687_101490, A0A1N7ILJ2)
  D-alanyl-D-alanine + UDP-N-acetyl-alpha-D-muramoyl-L-alanyl-gamma-D-glutamyl-meso-2,6-diaminopimelate + ATP = UDP-N-acetyl-alpha-D-muramoyl-L-alanyl-gamma-D-glutamyl-meso-2,6-diaminopimeloyl-D-alanyl-D-alanine + ADP + phosphate + H(+) [RHEA:28374]
Member: phospho-N-acetylmuramoyl-pentapeptide-transferase (EC 2.7.8.13). Genes: mraY (SAMN05421687_101489, A0A1N7ILI1)
  UDP-N-acetyl-alpha-D-muramoyl-L-alanyl-gamma-D-glutamyl-meso-2,6-diaminopimeloyl-D-alanyl-D-alanine + di-trans,octa-cis-undecaprenyl phosphate = di-trans,octa-cis-undecaprenyl diphospho-N-acetyl-alpha-D-muramoyl-L-alanyl-D-glutamyl-meso-2,6-diaminopimeloyl-D-alanyl-D-alanine + UMP [RHEA:28386]
Member: undecaprenyldiphospho-muramoylpentapeptide beta-N-acetylglucosaminyltransferase (EC 2.4.1.227). Genes: murG (SAMN05421687_10536, A0A1N7JCX3)
  di-trans,octa-cis-undecaprenyl diphospho-N-acetyl-alpha-D-muramoyl-L-alanyl-D-glutamyl-meso-2,6-diaminopimeloyl-D-alanyl-D-alanine + UDP-N-acetyl-alpha-D-glucosamine = di-trans,octa-cis-undecaprenyl diphospho-[N-acetyl-alpha-D-glucosaminyl-(1->4)]-N-acetyl-alpha-D-muramoyl-L-alanyl-D-glutamyl-meso-2,6-diaminopimeloyl-D-alanyl-D-alanine + UDP + H(+) [RHEA:31227]
Other members. Genes: SAMN05421687_101492 (A0A1N7ILS9), murJ (SAMN05421687_10218, A0A1N7IRB3), SAMN05421687_10228 (A0A1N7IRL2), SAMN05421687_104177 (A0A1N7J918), SAMN05421687_10853 (A0A1N7JYF5), SAMN05421687_11017 (A0A1N7KBK7)

Pathway: peptidoglycan biosynthesis (cell wall biogenesis) in Salimicrobium flavidum.
